MapMan bin: Protein biosynthesis > ribosome biogenesis > small ribosomal subunit (SSU) > SSU proteome > component RPS3
Species: Secale cereale
Database: MapMan bin assignment (PLAZA 5.0)
Identifier: 17.1.3.1.3
Parent bin: Protein biosynthesis > ribosome biogenesis > small ribosomal subunit (SSU) > SSU proteome

Genes assigned to this bin (2):
- GWHGASIY007371
- GWHGASIY039330
